Amino acid metabolism > degradation > cysteine > cysteine desulfhydrase
Durio zibethinus, MapMan bin assignment (PLAZA 5.0)

Identifier: 4.2.6.3
Parent bin: Amino acid metabolism > degradation > cysteine

Genes assigned to this bin (2):
- Duzib128G0609
- Duzib133G1545
